External stimuli response > pathogen > pattern-triggered immunity (PTI) network
Lactuca sativa, MapMan bin assignment (PLAZA 5.0)

Identifier: 26.9.1
Parent bin: External stimuli response > pathogen
Child terms with annotated genes: External stimuli response > pathogen > pattern-triggered immunity (PTI) network > bacterial elicitor response (27); External stimuli response > pathogen > pattern-triggered immunity (PTI) network > fungal elicitor response (12); External stimuli response > pathogen > pattern-triggered immunity (PTI) network > nematode elicitor response (2)

External stimuli response > pathogen > pattern-triggered immunity (PTI) network > bacterial elicitor response (27):
Lsat_1_v5_gn_7_33320, Lsat_1_v5_gn_2_6000, Lsat_1_v5_gn_7_32920, Lsat_1_v5_gn_9_66040, Lsat_1_v5_gn_6_27941, Lsat_1_v5_gn_8_153920, Lsat_1_v5_gn_9_117561, Lsat_1_v5_gn_9_117641, Lsat_1_v5_gn_1_52821, Lsat_1_v5_gn_7_32801, Lsat_1_v5_gn_9_117581, Lsat_1_v5_gn_9_42940, Lsat_1_v5_gn_5_170480, Lsat_1_v5_gn_7_32741, Lsat_1_v5_gn_1_51960, Lsat_1_v5_gn_2_112840, Lsat_1_v5_gn_6_100781, Lsat_1_v5_gn_8_15441, Lsat_1_v5_gn_8_121961, Lsat_1_v5_gn_8_20520, Lsat_1_v5_gn_7_79861, Lsat_1_v5_gn_5_170501, Lsat_1_v5_gn_2_119220, Lsat_1_v5_gn_2_106620, Lsat_1_v5_gn_9_117621,
Lsat_1_v5_gn_7_32841, Lsat_1_v5_gn_9_23580

External stimuli response > pathogen > pattern-triggered immunity (PTI) network > fungal elicitor response (12):
- Lsat_1_v5_gn_1_129101
- Lsat_1_v5_gn_2_110100
- Lsat_1_v5_gn_2_115401
- Lsat_1_v5_gn_2_94041
- Lsat_1_v5_gn_3_25860
- Lsat_1_v5_gn_3_31781
- Lsat_1_v5_gn_4_2160
- Lsat_1_v5_gn_8_120280
- Lsat_1_v5_gn_8_120300
- Lsat_1_v5_gn_9_106720
- Lsat_1_v5_gn_9_107540
- Lsat_1_v5_gn_9_1221

External stimuli response > pathogen > pattern-triggered immunity (PTI) network > nematode elicitor response (2):
- Lsat_1_v5_gn_1_13380
- Lsat_1_v5_gn_4_109800
